Trehalose biosynthesis in Tardibacter chloracetimidivorans

Class: Glycan biosynthesis. Proteins placed by automatic annotation (unreviewed entries).

Member: trehalose-phosphatase (EC 3.1.3.12). Genes: BSL82_09310 (A0A1L3ZV21)
  alpha,alpha-trehalose 6-phosphate + H2O = alpha,alpha-trehalose + phosphate [RHEA:23420]
